Type VI secretion system in Haematospirillum jordaniae H5569

Genome GCF_001611975.1 (Alphaproteobacteria); 1 of 25 orthologous groups present.

- PAAR, Type VI secretion system tip component, contains N-terminal Pro-Ala-Ala-Arg (PAAR) domain (COG4104): AY555_RS02735 (WP_066133128.1, 304 aa), AY555_RS11645 (WP_082812162.1, 95 aa)
Not found in this genome: TssA (COG3515), TssB (COG3516), TssC (COG3517), TssD (COG3157), TssE (COG3518), TssF (COG3519), TssG (COG3520), TssI (COG3501), TssJ (COG3521), TssK (COG3522), TssL (COG3455), TssM (COG3523), TssN (COG6047), TssO (COG6048), Fha1 (COG3456), TagF (COG3913), TagJ (COG4455), TagO (COG6040), Tai4 (COG6045), Tsi6 (COG6042), Tsi6 (COG6043), TsiV (COG6046), Tae4 (COG6044), VasL (COG6041)
